A KEGG organism pathway
Organism: Cajanus cajan (pigeon pea) (Eukaryotes > Plants > Eudicots > Pea family)
Derived from the reference map by orthology, which does not show that the pathway is active here.

Reactions
  L-Tyrosine => L-Tyrosyl-tRNA(Tyr). ATP + L-Tyrosine + tRNA(Tyr) <=> AMP + Diphosphate + L-Tyrosyl-tRNA(Tyr) (R02918, EC 6.1.1.1). Catalysed by tyrosyl-tRNA synthetase: 109800639, EMB2768 (109816151), 114914871.
  L-Alanine => L-Alanyl-tRNA. ATP + L-Alanine + tRNA(Ala) <=> AMP + Diphosphate + L-Alanyl-tRNA (R03038, EC 6.1.1.7). Catalysed by alanyl-tRNA synthetase: ALATS (109798414), EMB1030 (109816930).
  L-Arginine => L-Arginyl-tRNA(Arg). ATP + L-Arginine + tRNA(Arg) <=> AMP + Diphosphate + L-Arginyl-tRNA(Arg) (R03646, EC 6.1.1.19). Catalysed by arginyl-tRNA synthetase: 109803587, 109803588.
  L-Asparagine => L-Asparaginyl-tRNA(Asn). ATP + L-Asparagine + tRNA(Asn) <=> AMP + Diphosphate + L-Asparaginyl-tRNA(Asn) (R03648, EC 6.1.1.22). Catalysed by asparaginyl-tRNA synthetase: SYNC1 (109799705), NS1 (109808210), NS2 (109810421).
  L-Asparaginyl-tRNA(Asn) => L-Aspartyl-tRNA(Asn). L-Asparaginyl-tRNA(Asn) + L-Glutamate + Orthophosphate + ADP <=> L-Aspartyl-tRNA(Asn) + L-Glutamine + ATP + H2O (R04212, EC 6.3.5.6). Catalysed by aspartyl-tRNA(Asn)/glutamyl-tRNA(Gln) amidotransferase subunit A: 109814664; aspartyl-tRNA(Asn)/glutamyl-tRNA(Gln) amidotransferase subunit B: GATB (109804260); aspartyl-tRNA(Asn)/glutamyl-tRNA(Gln) amidotransferase subunit C: 109807495.
  L-Cysteine => L-Cysteinyl-tRNA(Cys). ATP + L-Cysteine + tRNA(Cys) <=> AMP + Diphosphate + L-Cysteinyl-tRNA(Cys) (R03650, EC 6.1.1.16). Catalysed by cysteinyl-tRNA synthetase: 109798161, 109818718.
  L-Glutamine => Glutaminyl-tRNA. ATP + L-Glutamine + tRNA(Gln) <=> AMP + Diphosphate + Glutaminyl-tRNA (R03652, EC 6.1.1.18). Catalysed by glutaminyl-tRNA synthetase: OVA9 (109816525).
  Glutaminyl-tRNA => L-Glutamyl-tRNA(Gln). Glutaminyl-tRNA + L-Glutamate + Orthophosphate + ADP <=> L-Glutamyl-tRNA(Gln) + L-Glutamine + ATP + H2O (R03905, EC 6.3.5.7). Catalysed by aspartyl-tRNA(Asn)/glutamyl-tRNA(Gln) amidotransferase subunit A: 109814664; aspartyl-tRNA(Asn)/glutamyl-tRNA(Gln) amidotransferase subunit B: GATB; aspartyl-tRNA(Asn)/glutamyl-tRNA(Gln) amidotransferase subunit C: 109807495.
  Glycine => Glycyl-tRNA(Gly). ATP + Glycine + tRNA(Gly) <=> AMP + Diphosphate + Glycyl-tRNA(Gly) (R03654, EC 6.1.1.14). Catalysed by glycyl-tRNA synthetase: 109802063; glycyl-tRNA synthetase: EDD1 (109806547).
  L-Histidine => L-Histidyl-tRNA(His). ATP + L-Histidine + tRNA(His) <=> AMP + Diphosphate + L-Histidyl-tRNA(His) (R03655, EC 6.1.1.21). Catalysed by histidyl-tRNA synthetase: 109794494, 109803481.
  L-Isoleucine => L-Isoleucyl-tRNA(Ile). ATP + L-Isoleucine + tRNA(Ile) <=> AMP + Diphosphate + L-Isoleucyl-tRNA(Ile) (R03656, EC 6.1.1.5). Catalysed by isoleucyl-tRNA synthetase: 109798440, OVA2 (109808110).
  L-Leucine => L-Leucyl-tRNA. ATP + L-Leucine + tRNA(Leu) <=> AMP + Diphosphate + L-Leucyl-tRNA (R03657, EC 6.1.1.4). Catalysed by leucyl-tRNA synthetase: 109800000, EMB2369 (109807866).
  L-Lysine => L-Lysyl-tRNA. ATP + L-Lysine + tRNA(Lys) <=> AMP + Diphosphate + L-Lysyl-tRNA (R03658, EC 6.1.1.6). Catalysed by lysyl-tRNA synthetase, class II: OVA5 (109800791), ATKRS-1 (109811554).
  L-Methionine => L-Methionyl-tRNA. ATP + L-Methionine + tRNA(Met) <=> AMP + Diphosphate + L-Methionyl-tRNA (R03659, EC 6.1.1.10). Catalysed by methionyl-tRNA synthetase: OVA1 (109794380), 109798781.
  L-Methionyl-tRNA + 10-Formyltetrahydrofolate <=> Tetrahydrofolate + N-Formylmethionyl-tRNA (R03940, EC 2.1.2.9). Catalysed by methionyl-tRNA formyltransferase: PDE194 (109818535).
  L-Phenylalanine => L-Phenylalanyl-tRNA(Phe). ATP + L-Phenylalanine + tRNA(Phe) <=> AMP + Diphosphate + L-Phenylalanyl-tRNA(Phe) (R03660, EC 6.1.1.20). Catalysed by phenylalanyl-tRNA synthetase alpha chain: 109800189, 109802486; phenylalanyl-tRNA synthetase beta chain: 109808092.
  L-Proline => L-Prolyl-tRNA(Pro). ATP + L-Proline + tRNA(Pro) <=> AMP + Diphosphate + L-Prolyl-tRNA(Pro) (R03661, EC 6.1.1.15). Catalysed by prolyl-tRNA synthetase: 109797637, OVA6 (109804252).
  L-Serine => L-Seryl-tRNA(Ser). ATP + L-Serine + tRNA(Ser) <=> AMP + Diphosphate + L-Seryl-tRNA(Ser) (R03662, EC 6.1.1.11). Catalysed by seryl-tRNA synthetase: SRS (109787936), 109788477.
  L-Threonine => L-Threonyl-tRNA(Thr). ATP + L-Threonine + tRNA(Thr) <=> AMP + Diphosphate + L-Threonyl-tRNA(Thr) (R03663, EC 6.1.1.3). Catalysed by threonyl-tRNA synthetase: EMB2761 (109791004), 109799857.
  L-Tryptophan => L-Tryptophanyl-tRNA(Trp). ATP + L-Tryptophan + tRNA(Trp) <=> AMP + Diphosphate + L-Tryptophanyl-tRNA(Trp) (R03664, EC 6.1.1.2). Catalysed by tryptophanyl-tRNA synthetase: 109801318, OVA4 (109818039).
  L-Valine => L-Valyl-tRNA(Val). ATP + L-Valine + tRNA(Val) <=> AMP + Diphosphate + L-Valyl-tRNA(Val) (R03665, EC 6.1.1.9). Catalysed by valyl-tRNA synthetase: 109790743, 109793813, EMB2247 (109805692), 109807070.
  L-Aspartate => L-Aspartyl-tRNA(Asp). tRNA(Asp) + L-Aspartate + ATP <=> L-Aspartyl-tRNA(Asp) + Diphosphate + AMP (R05577, EC 6.1.1.12). Catalysed by aspartyl-tRNA synthetase: 109803166; aspartyl-tRNA synthetase: 109789386.
  L-Glutamate => L-Glutamyl-tRNA(Glu). tRNA(Glu) + L-Glutamate + ATP <=> L-Glutamyl-tRNA(Glu) + Diphosphate + AMP (R05578, EC 6.1.1.17). Catalysed by glutamyl-tRNA synthetase: ERS (109791881), 109808271.
  L-Serine => L-Seryl-tRNA(Sec). ATP + L-Serine + tRNA(Sec) <=> AMP + Diphosphate + L-Seryl-tRNA(Sec) (R08218, EC 6.1.1.11). Catalysed by seryl-tRNA synthetase: SRS, 109788477.

Other genes on the map
  trnA-UGC (29293634): tRNA-Ala [K14218]
  trnA-UGC (29293691): tRNA-Ala [K14218]
  trnR(tct) (29293585): tRNA-Arg [K14219]
  trnR(acg) (29293677): tRNA-Arg [K14219]
  trnR(acg) (29293688): tRNA-Arg [K14219]
  trnN(gtt) (29293652): tRNA-Asn [K14220]
  trnN(gtt) (29293674): tRNA-Asn [K14220]
  trnD(gtc) (29293663): tRNA-Asp [K14221]
  trnC(gca) (29293579): tRNA-Cys [K14222]
  trnQ(ttg) (29293587): tRNA-Gln [K14223]
  trnE(ttc) (29293661): tRNA-Glu [K14224]
  trnG(gcc) (29293658): tRNA-Gly [K14225]
  trnG-UCC (29293666): tRNA-Gly [K14225]
  trnH(gtg) (29293681): tRNA-His [K14226]
  trnI-GAU (29293637): tRNA-Ile [K14227]
  trnI-GAU (29293685): tRNA-Ile [K14227]
  trnL(caa) (29293610): tRNA-Leu [K14228]
  trnL(caa) (29293625): tRNA-Leu [K14228]
  trnL(tag) (29293641): tRNA-Leu [K14228]
  trnK-UUU (29293568): tRNA-Lys [K14229]
  trnM(cat) (29293576): tRNA-Met [K14230]
  trnM(cat) (29293606): tRNA-Met [K14230]
  trnM(cat) (29293614): tRNA-Met [K14230]
  trnM(cat) (29293628): tRNA-Met [K14230]
  trnF(gaa) (29293571): tRNA-Phe [K14231]
  trnP(tgg) (29293669): tRNA-Pro [K14232]
  trnS(gga) (29293572): tRNA-Ser [K14233]
  trnS(tga) (29293577): tRNA-Ser [K14233]
  trnS(gct) (29293632): tRNA-Ser [K14233]
  trnT(ggt) (29293578): tRNA-Thr [K14234]
  trnT(tgt) (29293631): tRNA-Thr [K14234]
  trnW(cca) (29293649): tRNA-Trp [K14235]
  trnY(gta) (29293662): tRNA-Tyr [K14236]
  trnV(gac) (29293608): tRNA-Val [K14237]
  trnV-UAC (29293654): tRNA-Val [K14237]
  trnV(gac) (29293692): tRNA-Val [K14237]

Name of this pathway: Aminoacyl-tRNA biosynthesis - Cajanus cajan (pigeon pea)
KEGG pathway ccaj00970
Class: Genetic Information Processing > Translation
